Organism: Cardamine hirsuta
Source: MapMan bin assignment (PLAZA 5.0)

Genes assigned to this bin (1):
- CARHR291790

MapMan bin: Protein biosynthesis > ribosome biogenesis > small ribosomal subunit (SSU) > SSU processome > pre-40S ribosomal subunit nuclear assembly > UtpC module > assembly factor (RRP7)
Identifier: 17.1.3.2.1.4.2
Parent bin: Protein biosynthesis > ribosome biogenesis > small ribosomal subunit (SSU) > SSU processome > pre-40S ribosomal subunit nuclear assembly > UtpC module
